A KEGG organism pathway
Organism: Achromobacter ruhlandii SCCH3:ACH 33-1365
Genes are placed on KEGG's reference pathway by orthology. The organism may not use every step.
Only part of this genome's gene assignments is listed here.

Reactions
L-Glutamate <=> Ammonia. L-Glutamate + NAD+ + H2O <=> 2-Oxoglutarate + Ammonia + NADH + H+ (R00243, EC 1.4.1.3). Catalysed by glutamate dehydrogenase (NAD(P)+): gdhA (AruCF_3147).
L-Glutamate <=> Ammonia. L-Glutamate + NADP+ + H2O <=> 2-Oxoglutarate + Ammonia + NADPH + H+ (R00248, EC 1.4.1.13, 1.4.1.3, 1.4.1.4). Catalysed by glutamate dehydrogenase (NAD(P)+): gdhA; glutamate dehydrogenase (NADP+): AruCF_4870; glutamate synthase (NADPH) large chain: gltB1 (AruCF_0217).
L-Glutamine => L-Glutamate. 2 L-Glutamate + NADP+ <=> L-Glutamine + 2-Oxoglutarate + NADPH + H+ (R00114, EC 1.4.1.13). Catalysed by glutamate synthase (NADPH) large chain: gltB1.
Formamide => Ammonia + Formate. Formamide + H2O <=> Formate + Ammonia (R00524, EC 3.5.1.49). Catalysed by formamidase: fmdA (AruCF_1886).

Other genes on the map
narU (AruCF_3059): MFS transporter, NNP family, nitrate/nitrite transporter [K02575]

Name of this pathway: Nitrogen metabolism - Achromobacter ruhlandii SCCH3:ACH 33-1365
KEGG pathway aruh00910
Class: Metabolism > Energy metabolism
